Peptidyl-diphthamide biosynthesis in Fusarium zealandicum

Class: Protein modification. Proteins placed by automatic annotation (unreviewed entries).

Member: 2-(3-amino-3-carboxypropyl)histidine synthase (EC 2.5.1.108). Genes: FZEAL_217 (A0A8H4XR38)
  L-histidyl-[translation elongation factor 2] + S-adenosyl-L-methionine = 2-[(3S)-amino-3-carboxypropyl]-L-histidyl-[translation elongation factor 2] + S-methyl-5'-thioadenosine + H(+) [RHEA:36783]
Member: diphthine methyl ester synthase (EC 2.1.1.314). Genes: FZEAL_5 (A0A8H4UVY3)
  2-[(3S)-amino-3-carboxypropyl]-L-histidyl-[translation elongation factor 2] + 4 S-adenosyl-L-methionine = diphthine methyl ester-[translation elongation factor 2] + 4 S-adenosyl-L-homocysteine + 3 H(+) [RHEA:42652]
Member. Genes: FZEAL_3419 (A0A8H4UNW8)
  2 [3Fe-4S](0)-[protein] + 2 Fe(2+)-[Dph3] + NADH = 2 [4Fe-4S](1+)-[protein] + 2 [Dph3] + NAD(+) + H(+) [RHEA:71239]
  [3Fe-4S](1+)-[protein] + Fe(2+)-[Dph3] = [3Fe-4S](0)-[protein] + Fe(3+)-[Dph3] [RHEA:71235]
Other members. Genes: FZEAL_10435 (A0A8H4U1I2)
